# Protein homeostasis > proteolysis > serine-type peptidase activities > S8-class protease (subtilisin) families > protease (SBT6.1)

Organism: Tarenaya hassleriana
Source: MapMan bin assignment (PLAZA 5.0)

Genes assigned to this bin (1):
- THA.LOC104804980

Identifier: 19.4.2.1.6
Parent bin: Protein homeostasis > proteolysis > serine-type peptidase activities > S8-class protease (subtilisin) families
